A KEGG organism pathway
Organism: Bacillus sp. Y1 (Prokaryotes > Bacteria > Bacilli > Bacillus)
Projected from a reference pathway through KEGG orthologs, so not all of it need apply to this organism.

[Reaction sequence 1]
Step 1: Tetrahydrofolate <=> 5,10-Methylenetetrahydrofolate. 5,10-Methylenetetrahydrofolate + Glycine + H2O <=> Tetrahydrofolate + L-Serine (R00945, EC 2.1.2.1). Catalysed by glycine hydroxymethyltransferase: DOE78_23740.
Step 2: 5,10-Methylenetetrahydrofolate <=> 5,10-Methenyltetrahydrofolate. 5,10-Methylenetetrahydrofolate + NADP+ <=> 5,10-Methenyltetrahydrofolate + NADPH (R01220, EC 1.5.1.5). Catalysed by methylenetetrahydrofolate dehydrogenase (NADP+) / methenyltetrahydrofolate cyclohydrolase: DOE78_15175, DOE78_16860.
Step 3: 5,10-Methenyltetrahydrofolate <=> 10-Formyltetrahydrofolate. 5,10-Methenyltetrahydrofolate + H2O <=> 10-Formyltetrahydrofolate + H+ (R01655, EC 3.5.4.9). Catalysed by methylenetetrahydrofolate dehydrogenase (NADP+) / methenyltetrahydrofolate cyclohydrolase: DOE78_15175, DOE78_16860.
Step 4: 10-Formyltetrahydrofolate <=> Tetrahydrofolate. Tetrahydrofolate + Formate + ATP <=> ADP + Orthophosphate + 10-Formyltetrahydrofolate (R00943, EC 6.3.4.3). Catalysed by formate--tetrahydrofolate ligase: DOE78_15605.

[Further reactions]
- Betaine aldehyde => Betaine. Betaine aldehyde + NAD+ + H2O <=> Betaine + NADH + 2 H+ (R02565, EC 1.2.1.8). Catalysed by betaine-aldehyde dehydrogenase: DOE78_21625.
- Betaine aldehyde => Betaine. Betaine aldehyde + NADP+ + H2O <=> Betaine + NADPH + 2 H+ (R02566, EC 1.2.1.8). Catalysed by betaine-aldehyde dehydrogenase: DOE78_21625.
- L-Methionine => S-Adenosyl-L-methionine. Orthophosphate + Diphosphate + S-Adenosyl-L-methionine <=> ATP + L-Methionine + H2O (R00177, EC 2.5.1.6). Catalysed by S-adenosylmethionine synthetase: DOE78_19470.
- 5-Methyltetrahydrofolate <=> Tetrahydrofolate. 5-Methyltetrahydrofolate + L-Homocysteine <=> Tetrahydrofolate + L-Methionine (R00946, EC 2.1.1.13). Catalysed by 5-methyltetrahydrofolate--homocysteine methyltransferase: metH (DOE78_14625); methionine synthase / methylenetetrahydrofolate reductase (NADH): DOE78_14620.
- Tetrahydrofolate <=> 5,10-Methylenetetrahydrofolate. [Protein]-S8-aminomethyldihydrolipoyllysine + Tetrahydrofolate <=> Dihydrolipoylprotein + 5,10-Methylenetetrahydrofolate + Ammonia (R04125, EC 2.1.2.10). Catalysed by glycine cleavage system T protein (aminomethyltransferase): gcvT (DOE78_17020).
- 5,10-Methylenetetrahydrofolate <=> Dihydrofolate. dUMP + 5,10-Methylenetetrahydrofolate <=> Dihydrofolate + dTMP (R02101, EC 2.1.1.45). Catalysed by thymidylate synthase: DOE78_15550.
- Dihydrofolate <=> Tetrahydrofolate. Tetrahydrofolate + NAD+ <=> Dihydrofolate + NADH + H+ (R00936, EC 1.5.1.3). Catalysed by dihydrofolate reductase: DOE78_15545.
- Dihydrofolate <=> Tetrahydrofolate. Tetrahydrofolate + NADP+ <=> Dihydrofolate + NADPH + H+ (R00939, EC 1.5.1.3). Catalysed by dihydrofolate reductase: DOE78_15545.
- 5,10-Methylenetetrahydrofolate <=> Tetrahydrofolate. 5,10-Methylenetetrahydrofolate + dUMP + NADPH + H+ <=> Tetrahydrofolate + dTMP + NADP+ (R06613, EC 2.1.1.148). Catalysed by thymidylate synthase (FAD): thyX (DOE78_18960).
- 5,10-Methylenetetrahydrofolate => 5-Methyltetrahydrofolate. 5-Methyltetrahydrofolate + NAD+ <=> 5,10-Methylenetetrahydrofolate + NADH + H+ (R07168, EC 1.5.1.54). Catalysed by methionine synthase / methylenetetrahydrofolate reductase (NADH): DOE78_14620.
- 5,10-Methenyltetrahydrofolate => Folinic acid. Folinic acid <=> 5,10-Methenyltetrahydrofolate + H2O (R02300, EC 2.1.2.10). Catalysed by glycine cleavage system T protein (aminomethyltransferase): gcvT.
- Folinic acid => 5,10-Methenyltetrahydrofolate. ATP + Folinic acid + H+ <=> ADP + Orthophosphate + 5,10-Methenyltetrahydrofolate (R02301, EC 6.3.3.2). Catalysed by 5-formyltetrahydrofolate cyclo-ligase: DOE78_12315, DOE78_17160.
- 5,10-Methenyltetrahydrofolate => Tetrahydrofolate. 5'-Phosphoribosylglycinamide + 5,10-Methenyltetrahydrofolate + H2O <=> 5'-Phosphoribosyl-N-formylglycinamide + Tetrahydrofolate (R04326, EC 2.1.2.2). Catalysed by phosphoribosylglycinamide formyltransferase 1: DOE78_01870.
- 10-Formyltetrahydrofolate => Tetrahydrofolate. 10-Formyltetrahydrofolate + H2O <=> Formate + Tetrahydrofolate (R00944, EC 3.5.1.10). Catalysed by formyltetrahydrofolate deformylase: purU (DOE78_14915).
- 10-Formyltetrahydrofolate <=> Tetrahydrofolate. 10-Formyltetrahydrofolate + 5'-Phosphoribosylglycinamide <=> Tetrahydrofolate + 5'-Phosphoribosyl-N-formylglycinamide (R04325, EC 2.1.2.2). Catalysed by phosphoribosylglycinamide formyltransferase 1: DOE78_01870.
- 10-Formyltetrahydrofolate <=> Tetrahydrofolate. 10-Formyltetrahydrofolate + 1-(5'-Phosphoribosyl)-5-amino-4-imidazolecarboxamide <=> Tetrahydrofolate + 1-(5'-Phosphoribosyl)-5-formamido-4-imidazolecarboxamide (R04560, EC 2.1.2.3). Catalysed by phosphoribosylaminoimidazolecarboxamide formyltransferase / IMP cyclohydrolase: purH (DOE78_01875).
- L-Homocysteine => L-Methionine. S-Methyl-L-methionine + L-Homocysteine <=> 2 L-Methionine (R11063, EC 2.1.1.10). Catalysed by homocysteine S-methyltransferase: DOE78_04720.
- Folate => Tetrahydrofolate. Tetrahydrofolate + 2 NAD+ <=> Folate + 2 NADH + 2 H+ (R00937, EC 1.5.1.3). Catalysed by dihydrofolate reductase: DOE78_15545.
- Folate => Tetrahydrofolate. Tetrahydrofolate + 2 NADP+ <=> Folate + 2 NADPH + 2 H+ (R00940, EC 1.5.1.3). Catalysed by dihydrofolate reductase: DOE78_15545.
- Folate <=> Dihydrofolate. Dihydrofolate + NAD+ <=> Folate + NADH + H+ (R02235, EC 1.5.1.3). Catalysed by dihydrofolate reductase: DOE78_15545.
- Folate <=> Dihydrofolate. Dihydrofolate + NADP+ <=> Folate + NADPH + H+ (R02236, EC 1.5.1.3). Catalysed by dihydrofolate reductase: DOE78_15545.

[Other genes on the map]
- DOE78_17015: aminomethyl-transferring glycine dehydrogenase subunit GcvPA [K00282; EC 1.4.4.2]
- DOE78_17010: aminomethyl-transferring glycine dehydrogenase subunit GcvPB [K00283; EC 1.4.4.2]
- lpdA (DOE78_07350): dihydrolipoyl dehydrogenase [K00382; EC 1.8.1.4]
- lpdA (DOE78_09075): dihydrolipoyl dehydrogenase [K00382; EC 1.8.1.4]
- lpdA (DOE78_16765): dihydrolipoyl dehydrogenase [K00382; EC 1.8.1.4]
- lpdA (DOE78_19980): dihydrolipoyl dehydrogenase [K00382; EC 1.8.1.4]
- gcvH (DOE78_21190): glycine cleavage system protein GcvH [K02437]

Name of this pathway: One carbon pool by folate - Bacillus sp. Y1
KEGG pathway bacq00670
Class: Metabolism > Metabolism of cofactors and vitamins

[Modules complete in this genome]
- Tetrahydrofolate biosynthesis, GTP => THF (M00126)
- C1-unit interconversion, prokaryotes (M00140)
- Glycine cleavage system (M00621)
